Sec pathway in Halothiobacillus neapolitanus c2

Genome GCF_000024765.1 (Gammaproteobacteria); 8 of 9 orthologous groups present.

- SecA, Preprotein translocase subunit SecA (COG0653): HNEAP_RS09950 (WP_012824853.1, 920 aa)
- SecB, Preprotein translocase subunit SecB (COG1952): HNEAP_RS11690 (WP_012825187.1, 164 aa)
- SecE, Preprotein translocase subunit SecE (COG0690): HNEAP_RS01540 (WP_012823209.1, 124 aa)
- SecG, Protein translocase subunit SecG (COG1314): HNEAP_RS09780 (WP_012824819.1, 152 aa)
- SecY, Preprotein translocase subunit SecY (COG0201): HNEAP_RS01705 (WP_012823242.1, 444 aa)
- Srp, Signal recognition particle GTPase Srp/Ffh (COG0541): HNEAP_RS01910 (WP_012823277.1, 451 aa)
- FtsY, Signal recognition particle GTPase FtsY (COG0552): HNEAP_RS07735 (WP_012824408.1, 391 aa)
- YidC, Membrane protein insertase Oxa1/YidC/SpoIIIJ (COG0706): HNEAP_RS12015 (WP_012825251.1, 570 aa)
Not found in this genome: Oxa1 (COG1422)
